Pathway: Sulfur metabolism - Pseudomonas rhizophila
KEGG pathway prhz00920
Organism: Pseudomonas rhizophila (Prokaryotes > Bacteria > other Gammaproteobacteria > Pseudomonas)
Derived from the reference map by orthology, which does not show that the pathway is active here.
Class: Metabolism > Energy metabolism

## Assimilatory sulfate reduction, sulfate => H2S (module M00176, complete in this genome)
1) Sulfate <=> Adenylyl sulfate. ATP + Sulfate <=> Diphosphate + Adenylyl sulfate (R00529, EC 2.7.7.4). Catalysed by bifunctional enzyme CysN/CysC: CRX69_08540; sulfate adenylyltransferase subunit 2: CRX69_08535.
2) Adenylyl sulfate => 3'-Phosphoadenylyl sulfate. ATP + Adenylyl sulfate <=> ADP + 3'-Phosphoadenylyl sulfate (R00509, EC 2.7.1.25). Catalysed by adenylylsulfate kinase: cysC (CRX69_01730); bifunctional enzyme CysN/CysC: CRX69_08540.
3) 3'-Phosphoadenylyl sulfate => Sulfite. Thioredoxin + 3'-Phosphoadenylyl sulfate <=> Thioredoxin disulfide + Sulfite + Adenosine 3',5'-bisphosphate (R02021, EC 1.8.4.8). Catalysed by phosphoadenosine phosphosulfate reductase: CRX69_11345.
4) Sulfite <=> Hydrogen sulfide. Hydrogen sulfide + 3 NADP+ + 3 H2O <=> Sulfite + 3 NADPH + 3 H+ (R00858, EC 1.8.1.2). Catalysed by sulfite reductase (NADPH) flavoprotein alpha-component: CRX69_08200; sulfite reductase (NADPH) hemoprotein beta-component: CRX69_19240.

## Cysteine biosynthesis, serine => cysteine (module M00021, complete in this genome)
1) L-Serine => O-Acetyl-L-serine. L-Serine + Acetyl-CoA <=> O-Acetyl-L-serine + CoA (R00586, EC 2.3.1.30). Catalysed by serine O-acetyltransferase: cysE (CRX69_03170).
2) O-Acetyl-L-serine + Hydrogen sulfide => L-Cysteine. O-Acetyl-L-serine + Hydrogen sulfide <=> L-Cysteine + Acetate (R00897, EC 2.5.1.47). Catalysed by cysteine synthase: CRX69_04390, cysK (CRX69_12105).

## Dimethylsulfoniopropionate (DMSP) degradation, demethylation pathway, DMSP => methanethiol (module M00990, partly present)
1) S,S-Dimethyl-beta-propiothetin => 3-(Methylthio)propanoate. Reaction R10333. No gene is listed for this step.
2) 3-(Methylthio)propanoate => 3-(Methylthio)propanoyl-CoA. ATP + 3-(Methylthio)propanoate + CoA <=> AMP + Diphosphate + 3-(Methylthio)propanoyl-CoA (R10820, EC 6.2.1.44). Catalysed by 3-(methylthio)propionyl---CoA ligase: CRX69_21735.
3) 3-(Methylthio)propanoyl-CoA => 3-(Methylthio)acryloyl-CoA. 3-(Methylthio)propanoyl-CoA + Acceptor <=> 3-(Methylthio)acryloyl-CoA + Reduced acceptor (R11130, EC 1.3.99.41). Catalysed by 3-(methylsulfanyl)propanoyl-CoA dehydrogenase: CRX69_24025, CRX69_24030, CRX69_24045, CRX69_19540.
4) 3-(Methylthio)acryloyl-CoA => Methanethiol + Acetaldehyde. Reaction R10936. No gene is listed for this step.

## Further reactions
  Thiosulfate => Sulfate. Thiosulfate + 5 H2O + 8 Ferricytochrome c <=> 2 Sulfate + 8 Ferrocytochrome c + 10 H+ (R10151). Catalysed by sulfur-oxidizing protein SoxY: CRX69_05580.
  3'-Phosphoadenylyl sulfate => Adenylyl sulfate. 3'-Phosphoadenylyl sulfate + H2O <=> Adenylyl sulfate + Orthophosphate (R00508, EC 3.1.3.7). Catalysed by 3'(2'), 5'-bisphosphate nucleotidase: cysQ (CRX69_25175).
  O-Succinyl-L-homoserine + Hydrogen sulfide => Succinate + L-Homocysteine. O-Succinyl-L-homoserine + Hydrogen sulfide <=> L-Homocysteine + Succinate (R01288, EC 2.5.1.-). Catalysed by O-succinylhomoserine sulfhydrylase: CRX69_14460.
  Hydrogen sulfide => Polysulfide. n Hydrogen sulfide + n Quinone <=> Polysulfide + n Hydroquinone (R10152, EC 1.8.5.4). Catalysed by sulfide:quinone oxidoreductase: CRX69_20745.
  Thiosulfate => Sulfite. Thiosulfate + Cyanide ion <=> Sulfite + Thiocyanate (R01931, EC 2.8.1.1). Catalysed by thiosulfate/3-mercaptopyruvate sulfurtransferase: CRX69_00995, CRX69_02105; thiosulfate sulfurtransferase: CRX69_23895.
  L-Homoserine => O-Succinyl-L-homoserine. Succinyl-CoA + L-Homoserine <=> CoA + O-Succinyl-L-homoserine (R01777, EC 2.3.1.46). Catalysed by homoserine O-acetyltransferase/O-succinyltransferase: CRX69_01095.
  Alkanesulfonate => Sulfite. Alkanesulfonate + Reduced FMN + Oxygen <=> Aldehyde + FMN + Sulfite + H2O (R07210, EC 1.14.14.5). Catalysed by FMN reductase: CRX69_00785; alkanesulfonate monooxygenase: ssuD (CRX69_00795).
  Methanesulfonic acid => Sulfite. Methanesulfonic acid + Reduced FMN + Oxygen <=> FMN + Sulfite + H2O + Formaldehyde (R10206, EC 1.14.14.34, 1.14.14.5). Catalysed by FMN reductase: CRX69_00785; alkanesulfonate monooxygenase: ssuD.

## Other genes on the map
  CRX69_06795: sulfate ABC transporter substrate-binding protein [K02048]
  CRX69_01905: ABC transporter permease [K23163]
  cysT (CRX69_01910): sulfate ABC transporter permease subunit CysT [K02046]
  cysW (CRX69_01915): sulfate ABC transporter permease subunit CysW [K02047]
  CRX69_01920: sulfate ABC transporter ATP-binding protein [K02045; EC 7.3.2.3]
  CRX69_00790: sulfonate ABC transporter substrate-binding protein [K15553]
  ssuC (CRX69_00800): alkanesulfonate transporter permease subunit [K15554]
  CRX69_00805: aliphatic sulfonates ABC transporter ATP-binding protein [K15555; EC 7.6.2.14]

## Modules complete in this genome
  Cysteine biosynthesis, serine => cysteine (M00021)
  Assimilatory sulfate reduction, sulfate => H2S (M00176)
